MapMan bin: Solute transport > primary active transport > V-type ATPase complex
Species: Dioscorea dumetorum
Database: MapMan bin assignment (PLAZA 5.0)
Identifier: 24.1.1
Parent bin: Solute transport > primary active transport
Child terms with annotated genes: Solute transport > primary active transport > V-type ATPase complex > membrane V0 subcomplex (23); Solute transport > primary active transport > V-type ATPase complex > peripheral V1 subcomplex (19); Solute transport > primary active transport > V-type ATPase complex > assembly factor (VMA21) (3)

Solute transport > primary active transport > V-type ATPase complex > membrane V0 subcomplex (23):
- DDU002G0266
- DDU102G0167
- DDU114G0010
- DDU180G0002
- DDU252G0022
- DDU314G0322
- DDU445G0015
- DDU494G0011
- DDU556G1421
- DDU613G0030
- DDU613G0184
- DDU613G0251
- DDU637G0098
- DDU637G0107
- DDU640G0002
- DDU729G0006
- DDU730G0005
- DDU739G0200
- DDU812G0010
- DDU819G0001
- DDU848G0022
- DDU903G0005
- DDU906G0017

Solute transport > primary active transport > V-type ATPase complex > peripheral V1 subcomplex (19):
- DDU269G0027
- DDU314G0327
- DDU330G0033
- DDU424G0008
- DDU469G0431
- DDU475G0013
- DDU475G0019
- DDU477G0112
- DDU512G0040
- DDU521G0410
- DDU539G0074
- DDU550G0760
- DDU556G0429
- DDU565G0013
- DDU613G0032
- DDU615G0021
- DDU689G0233
- DDU739G0001
- DDU835G0041

Solute transport > primary active transport > V-type ATPase complex > assembly factor (VMA21) (3):
DDU319G0006, DDU272G0217, DDU272G0074
